# Carbohydrate metabolism > trehalose metabolism > trehalose-6-phosphate phosphatase

Organism: Cucumis sativus L.
Source: MapMan bin assignment (PLAZA 5.0)

Genes assigned to this bin (8):
CsaV3_1G022900, CsaV3_6G045560, CsaV3_4G004750, CsaV3_3G022020, CsaV3_UNG144090, CsaV3_3G003030, CsaV3_UNG213460, CsaV3_3G016150

Identifier: 3.3.2
Parent bin: Carbohydrate metabolism > trehalose metabolism
